Chromatin organisation > post-translational histone modification > histone lysine methylation > JmjC group histone demethylase activities > histone demethylase (PKDM9)
Arabidopsis thaliana, MapMan bin assignment (PLAZA 5.0)

Identifier: 12.3.3.8.6
Parent bin: Chromatin organisation > post-translational histone modification > histone lysine methylation > JmjC group histone demethylase activities

Genes assigned to this bin (2):
- ELF6 (Zinc finger (C2H2 type) family protein / transcription factor jumonji (jmj) family protein)
- REF6 (relative of early flowering 6)
